A KEGG organism pathway
Organism: Orrella dioscoreae (Prokaryotes > Bacteria > Betaproteobacteria > Orrella)
The steps and any description are KEGG's general ones. This genome's genes are matched to them by orthology.

[Reactions]
  3-Oxo-OPC8-CoA => OPC6-CoA. OPC6-CoA + Acetyl-CoA <=> CoA + 3-Oxo-OPC8-CoA (R07891, EC 2.3.1.16). Catalysed by acetyl-CoA acyltransferase: ODI_R4342.
  3-Oxo-OPC6-CoA => OPC4-CoA. OPC4-CoA + Acetyl-CoA <=> CoA + 3-Oxo-OPC6-CoA (R07895, EC 2.3.1.16). Catalysed by acetyl-CoA acyltransferase: ODI_R4342.
  3-Oxo-OPC4-CoA => (+)-7-Isojasmonic acid CoA. (+)-7-Isojasmonic acid CoA + Acetyl-CoA <=> CoA + 3-Oxo-OPC4-CoA (R07899, EC 2.3.1.16). Catalysed by acetyl-CoA acyltransferase: ODI_R4342.
  Phosphatidylcholine => (9Z,12Z,15Z)-Octadecatrienoic acid. Phosphatidylcholine + H2O <=> 2-Acyl-sn-glycero-3-phosphocholine + (9Z,12Z,15Z)-Octadecatrienoic acid (R07860, EC 3.1.1.32). Catalysed by cGAMP-activated phospholipase: ODI_R1280.

[Compounds on the reference map, across all species]
Phosphatidylcholine; Dimethylallyl diphosphate; (9S,13S,15Z)-12-Oxophyto-10,15-dienoate; (9Z,15Z)-(13S)-12,13-Epoxyoctadeca-9,11,15-trienoic acid; (9S,13S,15Z)-12-Oxo-10,11-dihydrophyto-15-enoate; 13(S)-HPOT; (9Z,12Z,15Z)-Octadecatrienoic acid; Pyrethrin I; Jasmone; (-)-Jasmonic acid; 3-Hexenol; Chrysanthemic acid; Cinerin I; Cinerin II; Pyrethrin II; Methyl jasmonate; Stearidonic acid; Traumatic acid; Traumatin; 3-Hexenal; 12-Oxo-9(Z)-dodecenoic acid; 13(S)-HOT; (+)-7-Isojasmonic acid; (+)-7-Isomethyljasmonate; Etherolenic acid; Colnelenic acid; 9(S)-HPOT; 9-Oxononanoic acid; 3,6-Nonadienal; 9,10-EOT; 10-OPDA; 9(S)-HOT; OPC8-CoA; trans-2-Enoyl-OPC8-CoA; 3-Oxo-OPC8-CoA; OPC6-CoA; trans-2-Enoyl-OPC6-CoA; 3-Oxo-OPC6-CoA; OPC4-CoA; trans-2-Enoyl-OPC4-CoA; 3-Oxo-OPC4-CoA; (+)-7-Isojasmonic acid CoA; 2(R)-HPOT; 2(R)-HOT; Heptadecatrienal; Norlinolenic acid; Volicitin; 17-Hydroxylinolenic acid; Jasmolin I; Jasmolin II; Chrysanthemol; Chrysanthemyl diphosphate; (3Z)-Hex-3-en-1-yl acetate; 9-Hydroxy-12-oxo-10(E),15(Z)-octadecadienoic acid; 9-Hydroxy-12-oxo-15(Z)-octadecenoic acid; iso-12-OPDA; 3,7-Didehydrojasmonate; (Z,S)-Jasmolone; Pyrethrolone; (Z,S)-Cinerolone; Chrysanthemal; Chrysanthemoyl-CoA; 10-Carboxychrysanthemol; 10-Carboxychrysanthemal; 10-Carboxychrysanthemic acid; Pyrethric acid; Pyrethroyl-CoA

Name of this pathway: alpha-Linolenic acid metabolism - Orrella dioscoreae
KEGG pathway odi00592
Class: Metabolism > Lipid metabolism

[Related pathways]
  Terpenoid backbone biosynthesis
